# Ascorbate and aldarate metabolism - Sanguibacter keddieii
KEGG pathway ske00053
Organism: Sanguibacter keddieii (Prokaryotes > Bacteria > Actinomycetota > Sanguibacter)
Projected from a reference pathway through KEGG orthologs, so not all of it need apply to this organism.
Class: Metabolism > Carbohydrate metabolism

## Reactions
UDP-glucose => UDP-glucuronate. UDP-glucose + H2O + 2 NAD+ <=> UDP-glucuronate + 2 NADH + 2 H+ (R00286, EC 1.1.1.22). Catalysed by UDPglucose 6-dehydrogenase: Sked_28520.
L-Ribulose 5-phosphate <=> D-Xylulose 5-phosphate (R05850, EC 5.1.3.4). Catalysed by L-ribulose-5-phosphate 4-epimerase: Sked_06950, Sked_06100.
L-Galactose => L-Galactono-1,4-lactone. L-Galactose + NAD+ <=> L-Galactono-1,4-lactone + NADH + H+ (R07675, EC 1.1.1.122). Catalysed by D-threo-aldose 1-dehydrogenase: Sked_05370.
D-Galacturonate => D-Galactaro-1,5-lactone. D-Galacturonate + NAD+ <=> D-Galactaro-1,5-lactone + NADH + H+ (R10841, EC 1.1.1.203). Catalysed by uronate dehydrogenase: Sked_36890.
